Organism: Triticum urartu
Source: PlantRegMap (part 2 of 2)
Method: promoter scan with the factor's binding motif, no further support

Genes with the motif in their promoter, continued:
TRIUR3_12107, TRIUR3_04812, TRIUR3_18187, TRIUR3_13731, TRIUR3_07607, TRIUR3_02981, TRIUR3_30000, TRIUR3_18246, TRIUR3_10911, TRIUR3_12983, TRIUR3_10232, TRIUR3_34736, TRIUR3_25221, TRIUR3_05893, TRIUR3_19895, EPlTURG00000002599, TRIUR3_10345, TRIUR3_04677, TRIUR3_21788, TRIUR3_25491, TRIUR3_15982, TRIUR3_21717, TRIUR3_17462, TRIUR3_15696, TRIUR3_20905,
TRIUR3_13877, TRIUR3_24386, TRIUR3_23331, TRIUR3_27839, TRIUR3_04563, TRIUR3_05352, TRIUR3_34284, TRIUR3_06746, TRIUR3_04205, TRIUR3_14133, TRIUR3_11312, TRIUR3_26460, TRIUR3_06970, TRIUR3_27419, TRIUR3_30707, TRIUR3_14210, TRIUR3_20923, TRIUR3_21938, TRIUR3_28449, TRIUR3_06967, TRIUR3_14180, TRIUR3_19362, TRIUR3_09174, TRIUR3_09196, TRIUR3_24542,
TRIUR3_05321, TRIUR3_30022, TRIUR3_19227, TRIUR3_24675, TRIUR3_14658, TRIUR3_07898, TRIUR3_21493, TRIUR3_15113, TRIUR3_05156, TRIUR3_28494, TRIUR3_29033, TRIUR3_19264, TRIUR3_16607, TRIUR3_28915, TRIUR3_06711, TRIUR3_31028, TRIUR3_10016, TRIUR3_13939, TRIUR3_18995, TRIUR3_25676, TRIUR3_32285, TRIUR3_34453, TRIUR3_32120, TRIUR3_18567, TRIUR3_10197,
TRIUR3_10408, TRIUR3_10402, TRIUR3_30691, TRIUR3_25004, TRIUR3_31109, TRIUR3_16551, TRIUR3_16685, TRIUR3_30024, TRIUR3_01691, TRIUR3_14043, TRIUR3_10288, TRIUR3_34605, TRIUR3_07753, TRIUR3_14141, EPlTURG00000000878, TRIUR3_10311, TRIUR3_15347, TRIUR3_26928, TRIUR3_14314, TRIUR3_07245, TRIUR3_02756, TRIUR3_05998, TRIUR3_13741, TRIUR3_25282, TRIUR3_31279,
TRIUR3_30521, TRIUR3_04299, TRIUR3_32690, TRIUR3_01802, TRIUR3_18996, TRIUR3_24316, TRIUR3_15517, TRIUR3_06188, TRIUR3_25162, TRIUR3_15085, TRIUR3_01431, TRIUR3_04814, TRIUR3_33082, TRIUR3_15485, TRIUR3_26103, TRIUR3_09255, TRIUR3_06685, TRIUR3_06220, TRIUR3_12628, TRIUR3_30388, TRIUR3_10975, TRIUR3_33002, TRIUR3_28909, TRIUR3_19686, TRIUR3_07677,
TRIUR3_11714, TRIUR3_16299, EPlTURG00000000952, TRIUR3_33148, TRIUR3_05661, TRIUR3_10876, TRIUR3_07465, TRIUR3_12092, TRIUR3_13031, TRIUR3_21587, TRIUR3_27300, TRIUR3_01670, TRIUR3_27152, TRIUR3_01978, TRIUR3_03200, TRIUR3_13096, TRIUR3_05989, TRIUR3_12851, TRIUR3_31524, TRIUR3_14034, TRIUR3_06344, TRIUR3_07550, TRIUR3_32118, TRIUR3_25012, TRIUR3_28377,
TRIUR3_16411, TRIUR3_21620, TRIUR3_23661, TRIUR3_22791, TRIUR3_28657, TRIUR3_26371, TRIUR3_27087, TRIUR3_29124, TRIUR3_35102, TRIUR3_18454, TRIUR3_12003, TRIUR3_17142, TRIUR3_11901, TRIUR3_30229, TRIUR3_34207, TRIUR3_21935, TRIUR3_02746, TRIUR3_01115, TRIUR3_17161, TRIUR3_32575, TRIUR3_31592, TRIUR3_10400, TRIUR3_21648, TRIUR3_05769, TRIUR3_33751,
TRIUR3_26849, TRIUR3_21313, TRIUR3_03163, TRIUR3_00527, TRIUR3_34373, TRIUR3_05878, TRIUR3_30825, TRIUR3_05014, TRIUR3_21694, TRIUR3_00839, TRIUR3_09960, TRIUR3_01173, TRIUR3_06747, TRIUR3_19275, TRIUR3_26249, TRIUR3_08527, TRIUR3_12059, TRIUR3_23893, TRIUR3_20585, TRIUR3_07466, TRIUR3_20047, TRIUR3_33136, TRIUR3_19435, TRIUR3_09426, TRIUR3_01471,
TRIUR3_22490, TRIUR3_00191, TRIUR3_18268, TRIUR3_31700, TRIUR3_29434, TRIUR3_31407, TRIUR3_32512, TRIUR3_19886, TRIUR3_28955, TRIUR3_30618, TRIUR3_34734, TRIUR3_06724, TRIUR3_25868, TRIUR3_19641, TRIUR3_32321, TRIUR3_15763, TRIUR3_03006, TRIUR3_31151, TRIUR3_16466, TRIUR3_30081, TRIUR3_27840, TRIUR3_15680, TRIUR3_13577, TRIUR3_31842, TRIUR3_06340,
TRIUR3_23452, TRIUR3_35342, TRIUR3_26387, TRIUR3_24322, TRIUR3_21568, TRIUR3_34741, TRIUR3_14510, TRIUR3_29580, TRIUR3_11003, TRIUR3_30140, TRIUR3_31559, TRIUR3_15102, TRIUR3_17854, TRIUR3_23542, TRIUR3_33610, TRIUR3_28707, TRIUR3_07318, TRIUR3_31090, TRIUR3_16985, TRIUR3_26348, TRIUR3_25436, TRIUR3_00670, TRIUR3_28345, TRIUR3_22032, TRIUR3_27345,
TRIUR3_07222, TRIUR3_07021, TRIUR3_24802, TRIUR3_32332, TRIUR3_29541, TRIUR3_33315, TRIUR3_15166, TRIUR3_00248, TRIUR3_25139, TRIUR3_02357, TRIUR3_32030, TRIUR3_21227, TRIUR3_06634, TRIUR3_05263, TRIUR3_32505, TRIUR3_03975, TRIUR3_17283, TRIUR3_30498, TRIUR3_32986, TRIUR3_32294, TRIUR3_24315, TRIUR3_03635, TRIUR3_17738, TRIUR3_13498, TRIUR3_09392,
TRIUR3_22579, TRIUR3_30935, TRIUR3_29059, EPlTURG00000002099, TRIUR3_33234, TRIUR3_28930, TRIUR3_31884, TRIUR3_13102, TRIUR3_24399, TRIUR3_03618, TRIUR3_07651, TRIUR3_04036, TRIUR3_01832, TRIUR3_24970, TRIUR3_05204, TRIUR3_05604, EPlTURG00000000193, TRIUR3_06658, TRIUR3_35394, TRIUR3_27488, TRIUR3_23592, TRIUR3_00954, TRIUR3_07226, TRIUR3_28421, TRIUR3_29660,
TRIUR3_32919, TRIUR3_03538, TRIUR3_18419, TRIUR3_03691, TRIUR3_25272, TRIUR3_32827, TRIUR3_00199, TRIUR3_30863, TRIUR3_31492, TRIUR3_27746, TRIUR3_17519, TRIUR3_11389, TRIUR3_22110, TRIUR3_08746, TRIUR3_25689, TRIUR3_24954, TRIUR3_29379, TRIUR3_24410, TRIUR3_20458, TRIUR3_19115, TRIUR3_31314, TRIUR3_18796, TRIUR3_25276, TRIUR3_25447, TRIUR3_09352,
TRIUR3_19358, TRIUR3_19477, TRIUR3_26436, TRIUR3_01329, TRIUR3_28565, TRIUR3_00182, TRIUR3_18276, TRIUR3_23351, TRIUR3_35164, TRIUR3_10877, TRIUR3_04678, TRIUR3_03155, TRIUR3_17643, TRIUR3_11956, TRIUR3_32342, TRIUR3_19054, TRIUR3_10393, TRIUR3_20603, TRIUR3_07519, TRIUR3_20593, TRIUR3_29496, TRIUR3_15678, TRIUR3_32383, TRIUR3_14528, TRIUR3_35288,
TRIUR3_01996, TRIUR3_14363, TRIUR3_06894, TRIUR3_15516, TRIUR3_06937, TRIUR3_35223, TRIUR3_22176, TRIUR3_03955, TRIUR3_27928, TRIUR3_01081, TRIUR3_24094, TRIUR3_18564, TRIUR3_03371, TRIUR3_13179, TRIUR3_31729, TRIUR3_17336, TRIUR3_31182, TRIUR3_00472, TRIUR3_02514, TRIUR3_30121, TRIUR3_35124, TRIUR3_13584, TRIUR3_01484, TRIUR3_24753, TRIUR3_14640,
TRIUR3_20256, TRIUR3_16534, TRIUR3_22704, TRIUR3_23811, TRIUR3_09989, TRIUR3_23073, TRIUR3_18869, TRIUR3_30515, TRIUR3_23874, TRIUR3_20578, TRIUR3_34220, TRIUR3_21163, TRIUR3_18917, TRIUR3_22205, TRIUR3_25718, TRIUR3_08819, TRIUR3_09386, TRIUR3_22548, TRIUR3_27888, TRIUR3_21808, TRIUR3_09749, TRIUR3_23625, TRIUR3_25680, TRIUR3_13063, TRIUR3_08440,
TRIUR3_01326, TRIUR3_22221, TRIUR3_12579, TRIUR3_20232, TRIUR3_07207, TRIUR3_04142, TRIUR3_12290, TRIUR3_21338, TRIUR3_33176, TRIUR3_07066, TRIUR3_09024, TRIUR3_07637, TRIUR3_14263, TRIUR3_12204, TRIUR3_31629, TRIUR3_25031, TRIUR3_18331, TRIUR3_18614, TRIUR3_22069, TRIUR3_05745, TRIUR3_18608, TRIUR3_03986, TRIUR3_20368, TRIUR3_12316, TRIUR3_23624,
TRIUR3_06081, TRIUR3_24136, TRIUR3_00905, TRIUR3_22927, TRIUR3_18101, TRIUR3_29864, TRIUR3_18697, TRIUR3_14277, TRIUR3_26012, TRIUR3_13621, TRIUR3_22031, TRIUR3_13077, TRIUR3_22089, TRIUR3_13755, TRIUR3_06733, TRIUR3_28901, EPlTURG00000000245, TRIUR3_27303, TRIUR3_25781, TRIUR3_26295, TRIUR3_28212, TRIUR3_04410, TRIUR3_19888, TRIUR3_13479, TRIUR3_02513,
TRIUR3_24021, TRIUR3_25740, TRIUR3_29349, TRIUR3_05542, TRIUR3_26623, TRIUR3_23199, TRIUR3_15534, TRIUR3_18222, TRIUR3_04128, TRIUR3_22769, TRIUR3_16011, TRIUR3_17994, TRIUR3_24053, TRIUR3_21557, TRIUR3_02058, TRIUR3_23943, TRIUR3_01260, TRIUR3_04961, TRIUR3_06614, TRIUR3_35210, TRIUR3_24885, TRIUR3_11090, TRIUR3_03327, TRIUR3_32474, TRIUR3_27704,
TRIUR3_28829, TRIUR3_08732, TRIUR3_06405, TRIUR3_34761, TRIUR3_16848, TRIUR3_15693, TRIUR3_30348, TRIUR3_33495, TRIUR3_26595, TRIUR3_33631, TRIUR3_27403, TRIUR3_25186, TRIUR3_03590, TRIUR3_09925, TRIUR3_09546, TRIUR3_25890, TRIUR3_13298, TRIUR3_15820, TRIUR3_02205, TRIUR3_30809, TRIUR3_33044, TRIUR3_08263, TRIUR3_25555, TRIUR3_27587, TRIUR3_20979,
TRIUR3_26228, TRIUR3_03113, TRIUR3_33969, TRIUR3_30401, TRIUR3_20988, TRIUR3_04313, TRIUR3_19518, TRIUR3_28326, TRIUR3_04970, TRIUR3_33823, TRIUR3_33419, TRIUR3_05006, TRIUR3_19391, TRIUR3_07737, TRIUR3_27830, TRIUR3_16058, TRIUR3_27236, TRIUR3_26084, TRIUR3_33301, TRIUR3_04857, TRIUR3_30625, TRIUR3_16215, TRIUR3_22319, TRIUR3_02003, TRIUR3_21074,
TRIUR3_18694, TRIUR3_30087, TRIUR3_35250, TRIUR3_31671, TRIUR3_30535, TRIUR3_27753, TRIUR3_17837, TRIUR3_03495, TRIUR3_33727, TRIUR3_04463, TRIUR3_29436, TRIUR3_10234, TRIUR3_31935, TRIUR3_14525, TRIUR3_03071, TRIUR3_22338, TRIUR3_33770, TRIUR3_32976, TRIUR3_31406, TRIUR3_17217, TRIUR3_15976, TRIUR3_03565, TRIUR3_20611, TRIUR3_33481, TRIUR3_20200,
TRIUR3_02195, TRIUR3_21312, TRIUR3_32538, TRIUR3_28893, TRIUR3_33524, TRIUR3_19322, TRIUR3_18802, TRIUR3_30580, EPlTURG00000000119, TRIUR3_14895, TRIUR3_16012, TRIUR3_34185, TRIUR3_12647, TRIUR3_05043, TRIUR3_04390, TRIUR3_14257, TRIUR3_13195, TRIUR3_27065, TRIUR3_17034, TRIUR3_15114, TRIUR3_24946, TRIUR3_19753, TRIUR3_03257, TRIUR3_09713, TRIUR3_31633,
TRIUR3_25018, TRIUR3_30629, TRIUR3_28887, TRIUR3_35292, TRIUR3_22175, TRIUR3_27250, TRIUR3_14532, TRIUR3_20553, TRIUR3_31174, TRIUR3_07975, TRIUR3_22232, TRIUR3_33638, TRIUR3_05466, TRIUR3_07074, TRIUR3_34169, TRIUR3_33618, TRIUR3_00510, TRIUR3_29366, TRIUR3_27355, TRIUR3_31669, TRIUR3_09795, TRIUR3_02132, TRIUR3_31932, TRIUR3_28060, TRIUR3_00697,
TRIUR3_34184, TRIUR3_33209, TRIUR3_33297, TRIUR3_10534, TRIUR3_34984, TRIUR3_21429, TRIUR3_12365, TRIUR3_05549, TRIUR3_23619, TRIUR3_26743, TRIUR3_21388, EPlTURG00000001490, TRIUR3_14281, TRIUR3_00553, TRIUR3_17732, TRIUR3_13691, TRIUR3_01271, TRIUR3_27543, TRIUR3_15544, TRIUR3_14566, TRIUR3_02451, TRIUR3_15826, TRIUR3_09172, TRIUR3_28985, TRIUR3_30449,
TRIUR3_07809, TRIUR3_07107, TRIUR3_32819, TRIUR3_00815, TRIUR3_31905, TRIUR3_32832, TRIUR3_02457, TRIUR3_33540, TRIUR3_00657, TRIUR3_14157, TRIUR3_07590, TRIUR3_29773, TRIUR3_28804, TRIUR3_04098, TRIUR3_11298, TRIUR3_15365, TRIUR3_11639, TRIUR3_31005, TRIUR3_04155, TRIUR3_29227, TRIUR3_30835, TRIUR3_06575, TRIUR3_01607, TRIUR3_02386, TRIUR3_22949,
TRIUR3_03262, TRIUR3_06238, TRIUR3_04010, TRIUR3_22740, TRIUR3_10183, TRIUR3_30209, TRIUR3_34364, TRIUR3_02637, TRIUR3_26739, TRIUR3_23389, TRIUR3_16727, TRIUR3_08698, TRIUR3_08143, TRIUR3_01855, TRIUR3_10871, TRIUR3_29231, TRIUR3_26636, TRIUR3_16934, TRIUR3_22397, EPlTURG00000001262, TRIUR3_25684, TRIUR3_29748, TRIUR3_27533, TRIUR3_23064, TRIUR3_33376,
TRIUR3_08165, TRIUR3_03828, TRIUR3_19856, TRIUR3_31696, TRIUR3_11919, TRIUR3_24799, TRIUR3_24174, TRIUR3_10375, TRIUR3_12700, TRIUR3_10488, TRIUR3_33469, TRIUR3_24346, TRIUR3_06668, TRIUR3_09488, TRIUR3_26712, TRIUR3_34536, TRIUR3_28005, TRIUR3_00293, TRIUR3_01617, TRIUR3_19430, TRIUR3_21450, TRIUR3_01266, TRIUR3_30090, TRIUR3_04348, TRIUR3_28814,
TRIUR3_26341, TRIUR3_18405, TRIUR3_21176, TRIUR3_06479, TRIUR3_04208, TRIUR3_12696, TRIUR3_30780, TRIUR3_19149, TRIUR3_14969, TRIUR3_16255, TRIUR3_31257, TRIUR3_30985, TRIUR3_32995, TRIUR3_33118, TRIUR3_16967, TRIUR3_07527, TRIUR3_15901, TRIUR3_23131, TRIUR3_28347, TRIUR3_05272, TRIUR3_07729, TRIUR3_11199, TRIUR3_28033, TRIUR3_34737, TRIUR3_21527,
TRIUR3_00803, TRIUR3_28209, TRIUR3_31511, TRIUR3_33170, TRIUR3_16746, TRIUR3_17660, TRIUR3_26101, TRIUR3_03824, TRIUR3_02965, TRIUR3_02822, TRIUR3_11781, TRIUR3_31470, TRIUR3_24781, TRIUR3_24608, TRIUR3_13236, TRIUR3_08358, TRIUR3_10439, TRIUR3_13154, TRIUR3_30890, TRIUR3_03212, TRIUR3_12146, TRIUR3_08552, TRIUR3_35460, TRIUR3_15912, TRIUR3_15969,
TRIUR3_18818, TRIUR3_34938, TRIUR3_33816, TRIUR3_11314, TRIUR3_31726, TRIUR3_22830, TRIUR3_31582, TRIUR3_24097, TRIUR3_29956, TRIUR3_08904, TRIUR3_09856, TRIUR3_29025, TRIUR3_18918, TRIUR3_03929, TRIUR3_25708, TRIUR3_16786, TRIUR3_19746, TRIUR3_12557, TRIUR3_02969, TRIUR3_00442, TRIUR3_28191, TRIUR3_10262, TRIUR3_28862, TRIUR3_02569, TRIUR3_14437,
TRIUR3_12610, TRIUR3_05285, TRIUR3_19540, TRIUR3_08927, TRIUR3_28541, TRIUR3_25672, TRIUR3_08642, TRIUR3_31611, TRIUR3_04116, TRIUR3_05428, TRIUR3_28090, EPlTURG00000002184, TRIUR3_09528, TRIUR3_23298, TRIUR3_16819, TRIUR3_03980, TRIUR3_21412, TRIUR3_21037, TRIUR3_18664, TRIUR3_07728, TRIUR3_18904, TRIUR3_11277, TRIUR3_03191, TRIUR3_14475, TRIUR3_17742,
TRIUR3_21914, TRIUR3_20023, TRIUR3_14913, TRIUR3_34579, TRIUR3_12045, TRIUR3_16572, TRIUR3_13816, TRIUR3_25484, TRIUR3_07818, TRIUR3_04321, TRIUR3_27574, TRIUR3_20398, TRIUR3_31502, TRIUR3_13129, TRIUR3_20969, TRIUR3_14110, TRIUR3_24099, TRIUR3_16118, TRIUR3_14037, TRIUR3_12287, TRIUR3_00179, TRIUR3_17505, TRIUR3_17424, TRIUR3_20743, TRIUR3_29812,
TRIUR3_23432, TRIUR3_12976, TRIUR3_17303, TRIUR3_08378, TRIUR3_31480, TRIUR3_09394, TRIUR3_26791, TRIUR3_31250, TRIUR3_17930, TRIUR3_33893, TRIUR3_03070, TRIUR3_09059, TRIUR3_05625, TRIUR3_16682, TRIUR3_25326, TRIUR3_27706, TRIUR3_01085, TRIUR3_03567, TRIUR3_33617, TRIUR3_07298, TRIUR3_34869, TRIUR3_21672, TRIUR3_26049, TRIUR3_15311, TRIUR3_07050,
TRIUR3_23305, TRIUR3_25061, TRIUR3_17596, TRIUR3_15687, TRIUR3_32408, TRIUR3_04754, TRIUR3_04785, TRIUR3_11636, TRIUR3_10451, TRIUR3_15869, TRIUR3_03963, TRIUR3_34986, TRIUR3_23906, TRIUR3_13871, TRIUR3_03897, TRIUR3_35442, TRIUR3_24482, TRIUR3_22004, TRIUR3_06813, TRIUR3_27662, TRIUR3_02381, TRIUR3_15681, TRIUR3_33950, TRIUR3_17372, TRIUR3_11581,
TRIUR3_13511, TRIUR3_29799, TRIUR3_23210, TRIUR3_24945, TRIUR3_32226, TRIUR3_03680, TRIUR3_26900, TRIUR3_29235, TRIUR3_34876, TRIUR3_30702, TRIUR3_33463, TRIUR3_02576, TRIUR3_27686, TRIUR3_31304, TRIUR3_31635, TRIUR3_06083, TRIUR3_23379, TRIUR3_13495, TRIUR3_17492, TRIUR3_35398, TRIUR3_13122, TRIUR3_14228, TRIUR3_33434, TRIUR3_00517, TRIUR3_26576,
TRIUR3_17673, TRIUR3_28425, TRIUR3_06062, TRIUR3_07958, TRIUR3_25765, TRIUR3_16124, TRIUR3_30226, TRIUR3_35099, TRIUR3_04456, TRIUR3_26789, TRIUR3_05522, TRIUR3_16467, TRIUR3_24294, TRIUR3_29445, TRIUR3_23513, TRIUR3_08962, TRIUR3_11043, TRIUR3_05610, TRIUR3_33163, TRIUR3_16198, TRIUR3_19163, TRIUR3_03805, TRIUR3_05598, TRIUR3_03391, TRIUR3_05376,
TRIUR3_04980, TRIUR3_19589, TRIUR3_14950, TRIUR3_27908, TRIUR3_10759, TRIUR3_17371, TRIUR3_13143, TRIUR3_08309, TRIUR3_05005, TRIUR3_21541, TRIUR3_17762, TRIUR3_19710, TRIUR3_17534, TRIUR3_09321, TRIUR3_16320, TRIUR3_32617, TRIUR3_05329, TRIUR3_17026, TRIUR3_23421, TRIUR3_19428, TRIUR3_32912, TRIUR3_09533, TRIUR3_08083, TRIUR3_16302, TRIUR3_26440,
TRIUR3_28753, TRIUR3_24488, TRIUR3_02733, TRIUR3_08507, TRIUR3_22944, TRIUR3_08060, TRIUR3_35361, TRIUR3_23987, TRIUR3_03686, TRIUR3_33122, TRIUR3_07364, TRIUR3_22893, TRIUR3_32354, TRIUR3_21940, TRIUR3_16706, TRIUR3_21998, TRIUR3_11631, TRIUR3_16253, TRIUR3_05930, TRIUR3_16274, TRIUR3_06350, TRIUR3_34997, TRIUR3_21781, TRIUR3_31775, TRIUR3_20676,
TRIUR3_16871, TRIUR3_34087, TRIUR3_31602, TRIUR3_34029, TRIUR3_03120, TRIUR3_02068, TRIUR3_23200, TRIUR3_24739, TRIUR3_12102, TRIUR3_29528, TRIUR3_29963, TRIUR3_27353, TRIUR3_19367, TRIUR3_01533, TRIUR3_04776, TRIUR3_32862, TRIUR3_30357, TRIUR3_23897, TRIUR3_30764, TRIUR3_33235, TRIUR3_00875, TRIUR3_03195, TRIUR3_05383, TRIUR3_21330, TRIUR3_17659,
TRIUR3_15078, TRIUR3_27399, TRIUR3_35447, TRIUR3_10083, TRIUR3_30344, TRIUR3_23891, TRIUR3_14909, TRIUR3_02725, TRIUR3_22199, TRIUR3_22337, TRIUR3_20790, TRIUR3_08922, TRIUR3_19631, TRIUR3_21806, TRIUR3_06041, TRIUR3_07355, TRIUR3_28778, TRIUR3_11233, TRIUR3_05860, TRIUR3_20176, TRIUR3_10266, TRIUR3_07933, TRIUR3_14452, TRIUR3_14920, TRIUR3_17589,
TRIUR3_05072, TRIUR3_13782, TRIUR3_31486, TRIUR3_10527, TRIUR3_03875, TRIUR3_31659, TRIUR3_16275, TRIUR3_21864, TRIUR3_27281, TRIUR3_05040, TRIUR3_33669, TRIUR3_15455, TRIUR3_34411, TRIUR3_30583, TRIUR3_23267, TRIUR3_03516, TRIUR3_28329, TRIUR3_20754, TRIUR3_26297, TRIUR3_10685, TRIUR3_27807, TRIUR3_17638, TRIUR3_16863, TRIUR3_02402, TRIUR3_14748,
TRIUR3_32051, TRIUR3_24379, TRIUR3_26147, TRIUR3_07303, TRIUR3_11691, TRIUR3_11782, TRIUR3_28278, TRIUR3_08910, TRIUR3_14886, TRIUR3_26943, TRIUR3_16643, TRIUR3_03910, TRIUR3_19883, TRIUR3_06347, TRIUR3_15879, TRIUR3_13689, TRIUR3_07262, TRIUR3_16201, TRIUR3_01080, TRIUR3_07930, TRIUR3_32392, TRIUR3_35201, TRIUR3_24373, TRIUR3_17057, TRIUR3_19771,
TRIUR3_18897, TRIUR3_34433, TRIUR3_25643, TRIUR3_31652, TRIUR3_09175, TRIUR3_16410, TRIUR3_01293, TRIUR3_08566, TRIUR3_18769, TRIUR3_18303, TRIUR3_30025, TRIUR3_32075, TRIUR3_13732, TRIUR3_29236, TRIUR3_24497, TRIUR3_29413, TRIUR3_18478, TRIUR3_32610, TRIUR3_22402, TRIUR3_24720, TRIUR3_32400, TRIUR3_28665, TRIUR3_02203, TRIUR3_16368, TRIUR3_30482,
TRIUR3_34561, TRIUR3_25825, TRIUR3_25071, TRIUR3_10271, TRIUR3_13723, TRIUR3_16669, TRIUR3_32403, TRIUR3_20776, TRIUR3_07449, TRIUR3_30879, TRIUR3_25963, TRIUR3_18885, TRIUR3_12588, TRIUR3_30507, TRIUR3_00923, TRIUR3_05187, TRIUR3_29424, TRIUR3_14085, TRIUR3_07181, TRIUR3_24708, TRIUR3_14959, TRIUR3_16445, TRIUR3_29819, TRIUR3_08951, TRIUR3_28797,
TRIUR3_01236, TRIUR3_14370, TRIUR3_04848, TRIUR3_31880, TRIUR3_31324, TRIUR3_00426, TRIUR3_22429, TRIUR3_08164, TRIUR3_32074, TRIUR3_30524, TRIUR3_08636, TRIUR3_28275, TRIUR3_01963, TRIUR3_02704, TRIUR3_30968, TRIUR3_30697, TRIUR3_23710, TRIUR3_33413, TRIUR3_31824, TRIUR3_35435, TRIUR3_18468, TRIUR3_33967, TRIUR3_27154, TRIUR3_24787, TRIUR3_22643,
TRIUR3_01835, TRIUR3_29511, TRIUR3_33228, TRIUR3_08958, TRIUR3_31639, TRIUR3_17855, TRIUR3_03300, TRIUR3_08512, TRIUR3_31097, TRIUR3_19269, TRIUR3_11859, TRIUR3_21470, TRIUR3_11575, TRIUR3_09572, TRIUR3_21177, TRIUR3_02255, TRIUR3_01079, TRIUR3_18511, TRIUR3_21933, TRIUR3_03035, TRIUR3_14940, TRIUR3_33146, TRIUR3_15353, TRIUR3_25748, TRIUR3_15956,
TRIUR3_05790, TRIUR3_26483, TRIUR3_33401, TRIUR3_05152, TRIUR3_14679, TRIUR3_07269, TRIUR3_14491, TRIUR3_02091, TRIUR3_24555, TRIUR3_26135, TRIUR3_26793, TRIUR3_09942, TRIUR3_06532, TRIUR3_25146, TRIUR3_18498, TRIUR3_14278, TRIUR3_12773, TRIUR3_01753, TRIUR3_12044, TRIUR3_06664, TRIUR3_08265, TRIUR3_24897, TRIUR3_11508, EPlTURG00000001526, TRIUR3_11483,
TRIUR3_34750, TRIUR3_24116, TRIUR3_23453, TRIUR3_02987, TRIUR3_23701, TRIUR3_06420, TRIUR3_09171, TRIUR3_15297, TRIUR3_09650, TRIUR3_28827, TRIUR3_16144, TRIUR3_25239, TRIUR3_21210, TRIUR3_34877, TRIUR3_10775, TRIUR3_28668, TRIUR3_05467, TRIUR3_04687, TRIUR3_05454, TRIUR3_32379, TRIUR3_02034, TRIUR3_14814, TRIUR3_03309, TRIUR3_29493, TRIUR3_00515,
TRIUR3_01817, TRIUR3_32114, TRIUR3_27597, TRIUR3_18171, TRIUR3_12605, TRIUR3_19373, TRIUR3_02787, TRIUR3_30559, TRIUR3_01566, TRIUR3_15930, TRIUR3_00911, TRIUR3_32094, TRIUR3_31948, TRIUR3_18709, TRIUR3_00236, TRIUR3_05550, TRIUR3_31529, TRIUR3_26706, TRIUR3_11548, TRIUR3_21420, TRIUR3_15568, TRIUR3_13416, TRIUR3_09969, TRIUR3_19395, TRIUR3_08731,
TRIUR3_12712, TRIUR3_29547, TRIUR3_34717, TRIUR3_27169, TRIUR3_33942, TRIUR3_29399, TRIUR3_10284, TRIUR3_04444, TRIUR3_02541, TRIUR3_31246, TRIUR3_12461, EPlTURG00000001045, TRIUR3_06488, TRIUR3_35167, TRIUR3_10569, TRIUR3_25821, TRIUR3_21522, TRIUR3_26503, TRIUR3_10986, TRIUR3_06737, TRIUR3_27598, TRIUR3_35015, TRIUR3_26572, TRIUR3_07179, TRIUR3_29293,
TRIUR3_11900, TRIUR3_09194, TRIUR3_21753, TRIUR3_02348, TRIUR3_24689, TRIUR3_20959, TRIUR3_25457, TRIUR3_28973, TRIUR3_24402, TRIUR3_17573, TRIUR3_22030, TRIUR3_06976, TRIUR3_18132, TRIUR3_06865, TRIUR3_14970, TRIUR3_01626, TRIUR3_08259, TRIUR3_06563, TRIUR3_00635, TRIUR3_10418, TRIUR3_10824, TRIUR3_05822, TRIUR3_05942, TRIUR3_09453, TRIUR3_23586,
TRIUR3_05012, TRIUR3_34262, TRIUR3_28873, TRIUR3_11984, TRIUR3_29826, TRIUR3_34662, TRIUR3_29135, TRIUR3_24479, TRIUR3_34447, TRIUR3_30423, TRIUR3_10783, TRIUR3_23206, TRIUR3_23935, TRIUR3_02455, TRIUR3_09862, TRIUR3_05687, TRIUR3_33101, TRIUR3_09441, TRIUR3_17983, TRIUR3_29309, TRIUR3_24231, TRIUR3_19617, TRIUR3_32991, TRIUR3_18568, TRIUR3_00793,
TRIUR3_01077, TRIUR3_28675, TRIUR3_15685, TRIUR3_15570, TRIUR3_06548, TRIUR3_22905, TRIUR3_25783, TRIUR3_17482, TRIUR3_26911, TRIUR3_25428, TRIUR3_15360, TRIUR3_15277, EPlTURG00000001203, TRIUR3_25135, TRIUR3_34118, TRIUR3_01568, TRIUR3_23909, TRIUR3_10615, TRIUR3_26007, TRIUR3_03616, TRIUR3_13457, TRIUR3_33948, TRIUR3_00434, TRIUR3_01793, TRIUR3_13375,
TRIUR3_11833, TRIUR3_01090, TRIUR3_23590, TRIUR3_17975, TRIUR3_18898, TRIUR3_06090, TRIUR3_32443, TRIUR3_11822, TRIUR3_25536, TRIUR3_33755, TRIUR3_07543, TRIUR3_32520, TRIUR3_09111, TRIUR3_04320, TRIUR3_02335, TRIUR3_34035, TRIUR3_12355, TRIUR3_29301, TRIUR3_10626, TRIUR3_34548, TRIUR3_14806, TRIUR3_09456, TRIUR3_10307, TRIUR3_17357, TRIUR3_21221,
TRIUR3_22957, TRIUR3_16247, TRIUR3_24308, TRIUR3_10440, TRIUR3_29361, TRIUR3_10256, TRIUR3_18919, TRIUR3_09429, TRIUR3_22000, TRIUR3_30735, TRIUR3_16335, TRIUR3_17334, TRIUR3_28799, TRIUR3_08389, TRIUR3_28580, TRIUR3_27095, TRIUR3_11522, TRIUR3_34503, TRIUR3_04011, TRIUR3_04368, TRIUR3_34535, TRIUR3_30504, TRIUR3_19818, TRIUR3_18092, EPlTURG00000001847,
TRIUR3_23103, TRIUR3_06316, TRIUR3_29823, TRIUR3_08433, TRIUR3_30667, TRIUR3_22105, TRIUR3_20403, TRIUR3_03240, TRIUR3_18512, TRIUR3_25910, TRIUR3_28036, TRIUR3_04644, TRIUR3_21760, TRIUR3_22926, TRIUR3_04825, TRIUR3_35322, TRIUR3_26514, EPlTURG00000001536, TRIUR3_05762, TRIUR3_33915, TRIUR3_09613, TRIUR3_08760, TRIUR3_16318, TRIUR3_09563, TRIUR3_12737,
TRIUR3_22078, TRIUR3_13245, TRIUR3_13700, TRIUR3_05254, TRIUR3_27122, TRIUR3_30668, TRIUR3_07086, TRIUR3_27646, TRIUR3_21288, TRIUR3_12395, TRIUR3_23041, TRIUR3_34134, TRIUR3_07410, TRIUR3_14721, TRIUR3_13583, TRIUR3_27811, TRIUR3_05793, TRIUR3_33906, TRIUR3_31484, TRIUR3_14910, TRIUR3_18690, TRIUR3_33155, TRIUR3_04732, TRIUR3_28621, TRIUR3_01534,
TRIUR3_24157, TRIUR3_11054, TRIUR3_11750, TRIUR3_03063, TRIUR3_04375, TRIUR3_30958, TRIUR3_11464, TRIUR3_30801, TRIUR3_16826, TRIUR3_02647, TRIUR3_04658, TRIUR3_18659, TRIUR3_19121, TRIUR3_08311, TRIUR3_12825, TRIUR3_02849, TRIUR3_01900, TRIUR3_04588, TRIUR3_24546, TRIUR3_09077, TRIUR3_17212, TRIUR3_19962, TRIUR3_17796, TRIUR3_04103, TRIUR3_30995,
TRIUR3_12948, TRIUR3_29200, TRIUR3_19276, TRIUR3_26614, TRIUR3_11542, TRIUR3_09754, TRIUR3_03779, TRIUR3_19203, TRIUR3_04904, TRIUR3_04174, TRIUR3_20586, TRIUR3_29516, TRIUR3_27325, TRIUR3_07036, TRIUR3_33252, TRIUR3_14131, TRIUR3_09556, TRIUR3_29793, TRIUR3_34708, TRIUR3_31675, TRIUR3_22651, TRIUR3_18975, TRIUR3_23938, TRIUR3_24080, TRIUR3_19464,
TRIUR3_21812, TRIUR3_22586, TRIUR3_11311, TRIUR3_20077, TRIUR3_05761, TRIUR3_29381, TRIUR3_26336, TRIUR3_22609, TRIUR3_12407, TRIUR3_28348, TRIUR3_04218, TRIUR3_07382, TRIUR3_03157, TRIUR3_16577, TRIUR3_04484, TRIUR3_30411, TRIUR3_28389, TRIUR3_29852, TRIUR3_05742, TRIUR3_09667, TRIUR3_00747, TRIUR3_18160, TRIUR3_31026, TRIUR3_01512, TRIUR3_30717,
TRIUR3_21053, TRIUR3_31672, EPlTURG00000002284, TRIUR3_32253, TRIUR3_17525, TRIUR3_18431, TRIUR3_04646, TRIUR3_19955, TRIUR3_04239, TRIUR3_05351, TRIUR3_05543, TRIUR3_18988, TRIUR3_11767, TRIUR3_33891, TRIUR3_13786, TRIUR3_21579, TRIUR3_27343, TRIUR3_08227, TRIUR3_30343, TRIUR3_19281, TRIUR3_11732, TRIUR3_22095, TRIUR3_20835, TRIUR3_21744, TRIUR3_24693,
TRIUR3_28243, TRIUR3_18698, TRIUR3_04772, TRIUR3_33450, TRIUR3_08479, TRIUR3_34412, TRIUR3_12312, TRIUR3_17625, TRIUR3_14099, TRIUR3_33269, TRIUR3_15824, TRIUR3_28570, TRIUR3_35100, TRIUR3_08891, TRIUR3_28997, TRIUR3_13225, TRIUR3_17780, TRIUR3_03288, TRIUR3_34467, TRIUR3_11327, TRIUR3_18008, TRIUR3_12327, TRIUR3_29339, TRIUR3_16359, TRIUR3_26640,
TRIUR3_24548, TRIUR3_15452, TRIUR3_23803, TRIUR3_22476, TRIUR3_30392, TRIUR3_22956, TRIUR3_23512, TRIUR3_25078, TRIUR3_33628, TRIUR3_23000, TRIUR3_11354, TRIUR3_23863, TRIUR3_20330, TRIUR3_19807, TRIUR3_34551, TRIUR3_13725, TRIUR3_14483, TRIUR3_16852, TRIUR3_17399, TRIUR3_02376, TRIUR3_24765, TRIUR3_16584, TRIUR3_21733, TRIUR3_22086, TRIUR3_25145,
TRIUR3_21110, TRIUR3_13553, TRIUR3_32853, TRIUR3_31784, TRIUR3_22088, TRIUR3_17481, TRIUR3_09607, TRIUR3_22562, TRIUR3_18347, TRIUR3_01851, TRIUR3_31134, TRIUR3_21052, TRIUR3_08573, TRIUR3_06189, TRIUR3_29036, TRIUR3_25220, TRIUR3_15507, TRIUR3_31131, TRIUR3_31053, TRIUR3_05723, TRIUR3_26350, TRIUR3_08190, TRIUR3_26611, TRIUR3_28492, TRIUR3_15384,
TRIUR3_22975, TRIUR3_22364, TRIUR3_05073, TRIUR3_33632, TRIUR3_35169, TRIUR3_29081, TRIUR3_04449, TRIUR3_30367, TRIUR3_26996, TRIUR3_19247, TRIUR3_24766, TRIUR3_03461, TRIUR3_32873, TRIUR3_25532, TRIUR3_32432, TRIUR3_04991, TRIUR3_09753, TRIUR3_17728, TRIUR3_03221, TRIUR3_29171, TRIUR3_28881, TRIUR3_12009, TRIUR3_24428, TRIUR3_31772, TRIUR3_02265,
TRIUR3_26880, TRIUR3_01777, TRIUR3_22597, TRIUR3_17110, TRIUR3_26229, TRIUR3_19070, TRIUR3_29333, TRIUR3_09842, TRIUR3_25419, TRIUR3_03717, TRIUR3_02436, TRIUR3_29879, TRIUR3_09383, TRIUR3_10817, TRIUR3_18133, TRIUR3_16434

Regulon: TRIUR3_22798 targets
